A KEGG organism pathway
Organism: Trueperella bialowiezensis (Prokaryotes > Bacteria > Actinomycetota > Trueperella)
Genes are placed on KEGG's reference pathway by orthology. The organism may not use every step.

[Reaction sequence 1]
1. Pyruvate + Thiamin diphosphate => 2-(alpha-Hydroxyethyl)thiamine diphosphate. Pyruvate + Thiamin diphosphate <=> 2-(alpha-Hydroxyethyl)thiamine diphosphate + CO2 (R00014, EC 1.2.4.1). Catalysed by pyruvate dehydrogenase E1 component: aceE (NCTC13354_00244).
2. 2-(alpha-Hydroxyethyl)thiamine diphosphate + Enzyme N6-(lipoyl)lysine <=> [Dihydrolipoyllysine-residue acetyltransferase] S-acetyldihydrolipoyllysine + Thiamin diphosphate (R03270, EC 1.2.4.1). Catalysed by pyruvate dehydrogenase E1 component: aceE.
3. [Dihydrolipoyllysine-residue acetyltransferase] S-acetyldihydrolipoyllysine <=> Acetyl-CoA + Enzyme N6-(dihydrolipoyl)lysine. Acetyl-CoA + Enzyme N6-(dihydrolipoyl)lysine <=> CoA + [Dihydrolipoyllysine-residue acetyltransferase] S-acetyldihydrolipoyllysine (R02569, EC 2.3.1.12). Catalysed by pyruvate dehydrogenase E2 component (dihydrolipoyllysine-residue acetyltransferase): dlaT (NCTC13354_00226).
Alternative to steps 1-3: Pyruvate => Acetyl-CoA. Pyruvate + CoA + NAD+ <=> Acetyl-CoA + CO2 + NADH + H+ (R00209, EC 1.2.1.104). Catalysed by pyruvate dehydrogenase E1 component: aceE; dihydrolipoyl dehydrogenase: pdhD (NCTC13354_00225); pyruvate dehydrogenase E2 component (dihydrolipoyllysine-residue acetyltransferase): dlaT.
4. Enzyme N6-(dihydrolipoyl)lysine <=> Enzyme N6-(lipoyl)lysine. Enzyme N6-(dihydrolipoyl)lysine + NAD+ <=> Enzyme N6-(lipoyl)lysine + NADH + H+ (R07618, EC 1.8.1.4). Catalysed by dihydrolipoyl dehydrogenase: pdhD.

[Reaction sequence 2]
1. Acetyl-CoA <=> Acetyl phosphate. Acetyl-CoA + Orthophosphate <=> CoA + Acetyl phosphate (R00230, EC 2.3.1.8). Catalysed by phosphate acetyltransferase: pta (NCTC13354_00473).
2. Acetyl phosphate <=> Acetate. ATP + Acetate <=> ADP + Acetyl phosphate (R00315, EC 2.7.2.1). Catalysed by acetate kinase: ackA (NCTC13354_00474).

[Further reactions]
Pyruvate <=> Phosphoenolpyruvate. ATP + Pyruvate + Orthophosphate <=> AMP + Phosphoenolpyruvate + Diphosphate (R00206, EC 2.7.9.1). Catalysed by pyruvate, orthophosphate dikinase: ppdK (NCTC13354_01359).
Oxaloacetate <=> (S)-Malate. (S)-Malate + NAD+ <=> Oxaloacetate + NADH + H+ (R00342, EC 1.1.1.37). Catalysed by malate dehydrogenase: mdh (NCTC13354_01638).
Phosphoenolpyruvate => Pyruvate. ATP + Pyruvate <=> ADP + Phosphoenolpyruvate (R00200, EC 2.7.1.40). Catalysed by pyruvate kinase: pyk (NCTC13354_00065).
Acetyl-CoA + Formate <=> Pyruvate. Acetyl-CoA + Formate <=> CoA + Pyruvate (R00212, EC 2.3.1.54). Catalysed by formate C-acetyltransferase: pflB_2 (NCTC13354_00449).
Acetyl-CoA => Acetoacetyl-CoA. 2 Acetyl-CoA <=> CoA + Acetoacetyl-CoA (R00238, EC 2.3.1.9). Catalysed by acetyl-CoA C-acetyltransferase: thlA (NCTC13354_01344).
(S)-Malate <=> Pyruvate. (S)-Malate + NAD+ <=> Pyruvate + CO2 + NADH + H+ (R00214, EC 1.1.1.38). Catalysed by malate dehydrogenase (oxaloacetate-decarboxylating): maeB (NCTC13354_01617).
Acetyl-CoA => Malonyl-CoA. ATP + Acetyl-CoA + HCO3- <=> ADP + Orthophosphate + Malonyl-CoA (R00742, EC 6.4.1.2). Catalysed by acetyl-CoA/propionyl-CoA/long-chain acyl-CoA carboxylase, biotin carboxylase, biotin carboxyl carrier protein: accC (NCTC13354_01641).
Acetyl-CoA <=> Acetate. Acetyl-CoA + Propanoate <=> Acetate + Propanoyl-CoA (R00928, EC 2.8.3.1). Catalysed by propionate CoA-transferase: ctfB (NCTC13354_01343).
Acetyl-CoA => alpha-Isopropylmalate. alpha-Isopropylmalate + CoA <=> Acetyl-CoA + 3-Methyl-2-oxobutanoic acid + H2O (R01213, EC 2.3.3.13). Catalysed by 2-isopropylmalate synthase: leuA (NCTC13354_01848).
Phosphoenolpyruvate => Pyruvate. Nucleoside triphosphate + Pyruvate <=> NDP + Phosphoenolpyruvate (R02320, EC 2.7.1.40). Catalysed by pyruvate kinase: pyk.
Oxaloacetate <=> Phosphoenolpyruvate. GTP + Oxaloacetate <=> GDP + Phosphoenolpyruvate + CO2 (R00431, EC 4.1.1.32). Catalysed by phosphoenolpyruvate carboxykinase (GTP): pckG (NCTC13354_01632).
Oxaloacetate <=> Phosphoenolpyruvate. ITP + Oxaloacetate <=> IDP + Phosphoenolpyruvate + CO2 (R00726, EC 4.1.1.32). Catalysed by phosphoenolpyruvate carboxykinase (GTP): pckG.
(S)-Malate <=> Fumarate. (S)-Malate <=> Fumarate + H2O (R01082, EC 4.2.1.2). Catalysed by fumarate hydratase, class II: fumC (NCTC13354_00479).
(S)-Lactate <=> Pyruvate. (S)-Lactate + NAD+ <=> Pyruvate + NADH + H+ (R00703, EC 1.1.1.27). Catalysed by L-lactate dehydrogenase: ldh2 (NCTC13354_00784).
Ethanol <=> Acetaldehyde. Ethanol + NAD+ <=> Acetaldehyde + NADH + H+ (R00754, EC 1.1.1.1). Catalysed by alcohol dehydrogenase, propanol-preferring: adh (NCTC13354_01639).
(R)-S-Lactoylglutathione => (R)-Lactate. (R)-S-Lactoylglutathione + H2O <=> Glutathione + (R)-Lactate (R01736, EC 3.1.2.6). Catalysed by hydroxyacylglutathione hydrolase: NCTC13354_00151.

Name of this pathway: Pyruvate metabolism - Trueperella bialowiezensis
KEGG pathway tbw00620
Class: Metabolism > Carbohydrate metabolism

[Modules complete in this genome]
Phosphate acetyltransferase-acetate kinase pathway, acetyl-CoA => acetate (M00579)
Pyruvate oxidation, pyruvate => acetyl-CoA (M00307)
